Organism: Hafnia alvei FB1. Proteins placed by automatic annotation (unreviewed entries).

Member: cysteine desulfurase (EC 2.8.1.7). Genes: iscS (AT03_05325, A0A097QZG9)
  (sulfur carrier)-H + L-cysteine = (sulfur carrier)-SH + L-alanine [RHEA:43892]

Pathway: iron-sulfur cluster biosynthesis (cofactor biosynthesis) in Hafnia alvei FB1.
